NAD(+) biosynthesis in Exserohilum turcica Et28A

Class: Cofactor biosynthesis. Proteins placed by automatic annotation (unreviewed entries).

Sub-pathway: NAD(+) from nicotinamide D-ribonucleotide
Step 1 of 1: nicotinamide-nucleotide adenylyltransferase (EC 2.7.7.1). Genes: SETTUDRAFT_114638 (R0KHA9)
  beta-nicotinamide D-ribonucleotide + ATP + H(+) = diphosphate + NAD(+) [RHEA:21360]

Sub-pathway: nicotinate D-ribonucleotide from nicotinate
Step 1 of 1: nicotinate phosphoribosyltransferase (EC 6.3.4.21). Genes: SETTUDRAFT_166000 (R0JZG4)
  5-phospho-alpha-D-ribose 1-diphosphate + nicotinate + ATP + H2O = nicotinate beta-D-ribonucleotide + ADP + phosphate + diphosphate [RHEA:36163]

Sub-pathway: quinolinate from L-kynurenine
Step 1 of 3: kynurenine 3-monooxygenase (EC 1.14.13.9). Genes: BNA4 (SETTUDRAFT_165798, R0JYI0)
  L-kynurenine + NADPH + O2 + H(+) = 3-hydroxy-L-kynurenine + NADP(+) + H2O [RHEA:20545]
Step 2 of 3: kynureninase (EC 3.7.1.3). Genes: BNA5 (SETTUDRAFT_136655, R0IID1), BNA5 (SETTUDRAFT_165216, R0K365)
  3-hydroxy-L-kynurenine + H2O = 3-hydroxyanthranilate + L-alanine + H(+) [RHEA:25143]
  L-kynurenine + H2O = anthranilate + L-alanine + H(+) [RHEA:16813]
Step 3 of 3: 3-hydroxyanthranilate 3,4-dioxygenase (EC 1.13.11.6). Genes: BNA1 (SETTUDRAFT_26977, R0KLV2)
  3-hydroxyanthranilate + O2 = (2Z,4Z)-2-amino-3-carboxymuconate 6-semialdehyde [RHEA:17953]

Sub-pathway: nicotinate D-ribonucleotide from quinolinate
Step 1 of 1: nicotinate-nucleotide diphosphorylase (carboxylating) (EC 2.4.2.19). Genes: SETTUDRAFT_127488 (R0IZH2)
  nicotinate beta-D-ribonucleotide + CO2 + diphosphate = quinolinate + 5-phospho-alpha-D-ribose 1-diphosphate + 2 H(+) [RHEA:12733]

Sub-pathway: deamido-NAD(+) from nicotinate D-ribonucleotide
Step 1 of 1: nicotinate-nucleotide adenylyltransferase (EC 2.7.7.18); nicotinamide-nucleotide adenylyltransferase (EC 2.7.7.1). Genes: SETTUDRAFT_38745 (R0K4S9)
  nicotinate beta-D-ribonucleotide + ATP + H(+) = deamido-NAD(+) + diphosphate [RHEA:22860]
  beta-nicotinamide D-ribonucleotide + ATP + H(+) = diphosphate + NAD(+) [RHEA:21360]

Sub-pathway: NAD(+) from deamido-NAD(+) (L-Gln route)
Step 1 of 1: NAD(+) synthase (glutamine-hydrolyzing) (EC 6.3.5.1). Genes: SETTUDRAFT_162328 (R0KRV3)
  deamido-NAD(+) + L-glutamine + ATP + H2O = L-glutamate + AMP + diphosphate + NAD(+) + H(+) [RHEA:24384]
